One subsystem of Klebsiella_quasipneumoniae_IF2SW_P1 (RamanLab/Metabolic-Modelling-of-the-ISS-Microbiome), a genome-scale metabolic model of Klebsiella quasipneumoniae: 4 reactions.
The model file names no subsystems; reactions are grouped by the subsystem or pathway that their identifiers have in BiGG, VMH, KEGG or MetaCyc, so a group may be only a fragment of its pathway.

- Allantoate + 2 H+ + 2 H2O → Ureidoglycolate + CO2 + 2 NH3 in the cytosol. allantoate amidohydrolase (EC 3.5.3.9), no gene assigned.
- Maltoheptaose + Phosphate → Maltohexaose + Glucose-1-phosphate in the cytosol. Maltodextrin phosphorylase (maltoheptaose), no gene assigned.
- Maltohexaose + Phosphate → Glucose-1-phosphate + Maltopentaose in the cytosol. Maltodextrin phosphorylase (maltohexaose), no gene assigned.
- Phosphate + Maltopentaose → Maltotetraose + Glucose-1-phosphate in the cytosol. Maltodextrin phosphorylase (maltopentaose), no gene assigned.

Subsystem: Alternate Carbon Metabolism